Vesicle trafficking > post-Golgi trafficking > clathrin coated vesicle (CCV) machinery > AP-1 trans-Golgi network cargo adaptor complex > medium subunit mu (AP1M)
Setaria italica, MapMan bin assignment (PLAZA 5.0)

Identifier: 22.3.1.2.3
Parent bin: Vesicle trafficking > post-Golgi trafficking > clathrin coated vesicle (CCV) machinery > AP-1 trans-Golgi network cargo adaptor complex

Genes assigned to this bin (1):
- Seita.5G286700
